Pathway: Sesquiterpenoid and triterpenoid biosynthesis - Singulisphaera acidiphila
KEGG pathway saci00909
Organism: Singulisphaera acidiphila (Prokaryotes > Bacteria > Planctomycetota > Singulisphaera)
Derived from the reference map by orthology, which does not show that the pathway is active here.
Class: Metabolism > Metabolism of terpenoids and polyketides

## Reactions
* Squalene <=> Diploptene (R07322, EC 5.4.99.17). Catalysed by squalene-hopene/tetraprenyl-beta-curcumene cyclase: Sinac_2971, Sinac_7166, Sinac_7098.
* Squalene => Diplopterol. Squalene + H2O <=> Diplopterol (R07323, EC 4.2.1.129). Catalysed by squalene-hopene/tetraprenyl-beta-curcumene cyclase: Sinac_2971, Sinac_7166, Sinac_7098.
